# Arginine and proline metabolism - Hymenobacter latericius
KEGG pathway hyq00330
Organism: Hymenobacter latericius (Prokaryotes > Bacteria > Bacteroidota > Hymenobacter)
Derived from the reference map by orthology, which does not show that the pathway is active here.
Only part of this genome's gene assignments is listed here.
Class: Metabolism > Amino acid metabolism

Proline metabolism (module M00972, partly present):
1. L-Ornithine <=> L-Glutamate 5-semialdehyde. L-Ornithine + 2-Oxoglutarate <=> L-Glutamate 5-semialdehyde + L-Glutamate (R00667, EC 2.6.1.13). Catalysed by ornithine--oxo-acid transaminase: rocD (OIS50_13745).
2. L-Glutamate 5-semialdehyde <=> (S)-1-Pyrroline-5-carboxylate. L-Glutamate 5-semialdehyde <=> (S)-1-Pyrroline-5-carboxylate + H2O (R03314). Non-enzymatic.
3. (S)-1-Pyrroline-5-carboxylate <=> L-Proline. L-Proline + NAD+ <=> (S)-1-Pyrroline-5-carboxylate + NADH + H+ (R01248, EC 1.5.1.2). Catalysed by pyrroline-5-carboxylate reductase: proC (OIS50_00785). Alternatively: L-Proline + NADP+ <=> (S)-1-Pyrroline-5-carboxylate + NADPH + H+ (R01251, EC 1.5.1.2). Catalysed by pyrroline-5-carboxylate reductase: proC.
4. L-Proline => (S)-1-Pyrroline-5-carboxylate. Reaction R01253.

Further reactions:
- N4-Acetylaminobutanal => 4-Acetamidobutanoate. N4-Acetylaminobutanal + NAD+ + H2O <=> 4-Acetamidobutanoate + NADH + H+ (R05050, EC 1.2.1.3). Catalysed by aldehyde dehydrogenase (NAD+): OIS50_12885.
- L-Arginine => L-Ornithine. L-Arginine + H2O <=> L-Ornithine + Urea (R00551, EC 3.5.3.1). Catalysed by arginase: OIS50_01315.
- N-Carbamoylputrescine => Putrescine. N-Carbamoylputrescine + H2O <=> Putrescine + CO2 + Ammonia (R01152, EC 3.5.1.53). Catalysed by N-carbamoylputrescine amidase: OIS50_06395.
- 4-Aminobutyraldehyde => 4-Aminobutanoate. 4-Aminobutyraldehyde + NADP+ + H2O <=> 4-Aminobutanoate + NADPH + H+ (R01986, EC 1.2.1.3). Catalysed by aldehyde dehydrogenase (NAD+): OIS50_12885.
- 4-Aminobutyraldehyde => 4-Aminobutanoate. 4-Aminobutyraldehyde + NAD+ + H2O <=> 4-Aminobutanoate + NADH + H+ (R02549, EC 1.2.1.3). Catalysed by aldehyde dehydrogenase (NAD+): OIS50_12885.
- Creatinine => N-Methylhydantoin. Creatinine + H2O <=> N-Methylhydantoin + Ammonia (R02922, EC 3.5.4.21). Catalysed by cytosine/creatinine deaminase: OIS50_03650.
- L-1-Pyrroline-3-hydroxy-5-carboxylate => Hydroxyproline. Hydroxyproline + NAD+ <=> L-1-Pyrroline-3-hydroxy-5-carboxylate + NADH + H+ (R03291, EC 1.5.1.2). Catalysed by pyrroline-5-carboxylate reductase: proC.
- L-1-Pyrroline-3-hydroxy-5-carboxylate => Hydroxyproline. Hydroxyproline + NADP+ <=> L-1-Pyrroline-3-hydroxy-5-carboxylate + NADPH + H+ (R03293, EC 1.5.1.2). Catalysed by pyrroline-5-carboxylate reductase: proC.
- L-erythro-4-Hydroxyglutamate => (4R)-4-Hydroxy-2-oxoglutarate. L-erythro-4-Hydroxyglutamate + 2-Oxoglutarate <=> (4R)-4-Hydroxy-2-oxoglutarate + L-Glutamate (R05052, EC 2.6.1.1). Catalysed by aspartate aminotransferase: OIS50_09325.
